Folate transport and metabolism - Emys orbicularis (European pond turtle)
KEGG pathway eob04981
Organism: Emys orbicularis (European pond turtle) (Eukaryotes > Animals > Reptiles > Testudines)
Derived from the reference map by orthology, which does not show that the pathway is active here.
Only part of this genome's gene assignments is listed here.
Class: Organismal Systems > Digestive system

## Genes
* DHFR (135880050): dihydrofolate reductase [K00287; EC 1.5.1.3]
* 135880131: betaine-homocysteine S-methyltransferase [K00544; EC 2.1.1.5]
* SHMT1 (135884626): glycine hydroxymethyltransferase [K00600; EC 2.1.2.1]
* SHMT2 (135891778): glycine hydroxymethyltransferase [K00600; EC 2.1.2.1]
* FPGS (135891340): folylpolyglutamate synthase [K01930; EC 6.3.2.17]
* 135884654: ATP-binding cassette, subfamily C (CFTR/MRP), member 1 [K05665; EC 7.6.2.3]
* ABCC3 (135887609): ATP-binding cassette, subfamily C (CFTR/MRP), member 3 [K05667]
* ABCC5 (135883927): ATP-binding cassette, subfamily C (CFTR/MRP), member 5 [K05668]
* ABCC4 (135886605): ATP-binding cassette, subfamily C (CFTR/MRP), member 4 [K05673]
* SLCO2B1 (135891396): solute carrier organic anion transporter family, member 2B [K14352]
* 135880034: glutamate carboxypeptidase II (folate hydrolase 1) [K14592; EC 3.4.17.21]
* MTHFR (135893478): methylenetetrahydrofolate reductase (NADPH) [K25004; EC 1.5.1.53]
